UMP biosynthesis via de novo pathway in Letharia lupina

Class: Pyrimidine metabolism. Proteins placed by automatic annotation (unreviewed entries).

Sub-pathway: (S)-dihydroorotate from bicarbonate
Step 2 of 3: aspartate carbamoyltransferase (EC 2.1.3.2); carbamoyl-phosphate synthase (glutamine-hydrolyzing) (EC 6.3.5.5); dihydroorotase (EC 3.5.2.3); carbamoyl-phosphate synthase (ammonia) (EC 6.3.4.16); glutaminase (EC 3.5.1.2). Genes: HO133_007110 (A0A8H6FI82)
  carbamoyl phosphate + L-aspartate = N-carbamoyl-L-aspartate + phosphate + H(+) [RHEA:20013]
  hydrogencarbonate + L-glutamine + 2 ATP + H2O = carbamoyl phosphate + L-glutamate + 2 ADP + phosphate + 2 H(+) [RHEA:18633]
  (S)-dihydroorotate + H2O = N-carbamoyl-L-aspartate + H(+) [RHEA:24296]
  hydrogencarbonate + NH4(+) + 2 ATP = carbamoyl phosphate + 2 ADP + phosphate + 2 H(+) [RHEA:18029]
  L-glutamine + H2O = L-glutamate + NH4(+) [RHEA:15889]

Sub-pathway: orotate from (S)-dihydroorotate (quinone route)
Step 1 of 1: dihydroorotate dehydrogenase (quinone) (EC 1.3.5.2). Genes: HO133_009960 (A0A8H6FE54)
  (S)-dihydroorotate + a quinone = orotate + a quinol [RHEA:30187]

Sub-pathway: UMP from orotate
Step 1 of 2: orotate phosphoribosyltransferase (EC 2.4.2.10). Genes: HO133_010023 (A0A8H6CKB0)
  orotidine 5'-phosphate + diphosphate = orotate + 5-phospho-alpha-D-ribose 1-diphosphate [RHEA:10380]

Not placed at a step:
Member: dihydroorotate oxidase (fumarate) (EC 1.3.98.1). Genes: HO133_007158 (A0A8H6FI91)
  (S)-dihydroorotate + fumarate = orotate + succinate [RHEA:30059]
Other members. Genes: HO133_010465 (A0A8H6CKL0), HO133_006309 (A0A8H6F776)
